Organism: Homo sapiens

Components:
- CHEK1 (Serine/threonine-protein kinase Chk1, UniProt O14757)
- TDP2 (Tyrosyl-DNA phosphodiesterase 2, UniProt O95551)
- USP5 (Ubiquitin carboxyl-terminal hydrolase 5, UniProt P45974)
- RPIA (Ribose-5-phosphate isomerase, UniProt P49247)
- GPSM2 (G protein-signaling modulator 2, UniProt P81274)
- TCEAL1 (Transcription elongation factor A protein-like 1, UniProt Q15170)
- INSC (Protein inscuteable homolog, UniProt Q1MX18)
- NOTCH2NLA (Notch homolog 2 N-terminal-like protein A, UniProt Q7Z3S9)
- AMN1 (Protein AMN1 homolog, UniProt Q8IY45)
- SPMIP5 (Sperm-associated microtubule inner protein 5, UniProt Q8WW14)
- GTSF1 (Gametocyte-specific factor 1, UniProt Q8WW33)
- ZUP1 (Zinc finger-containing ubiquitin peptidase 1, UniProt Q96AP4)
- SCNM1 (Sodium channel modifier 1, UniProt Q9BWG6)
- POGK (Pogo transposable element with KRAB domain, UniProt Q9P215)
- SBNO2 (Protein strawberry notch homolog 2, UniProt Q9Y2G9)
- KDM3A (Lysine-specific demethylase 3A, UniProt Q9Y4C1)

hu.MAP: huMAP3_14678.1
Evidence: machine learning method evidence used in automatic assertion (ECO:0008004)

Complex: Predicted complex AMN1-CHEK1-GPSM2-GTSF1 and others
Complex Portal accession: CPX-10797